DTTP biosynthesis in Bacillus methanolicus PB1

Class: Pyrimidine metabolism. Proteins placed by automatic annotation (unreviewed entries).

Member: thymidylate synthase (EC 2.1.1.45). Genes: thyA (PB1_13449, I3DWE5)
  dUMP + (6R)-5,10-methylene-5,6,7,8-tetrahydrofolate = 7,8-dihydrofolate + dTMP [RHEA:12104]
